Organism: Faucicola osloensis. Proteins placed by automatic annotation (unreviewed entries).

Sub-pathway: 7,8-diaminononanoate from 8-amino-7-oxononanoate (SAM route)
Step 1 of 1: adenosylmethionine--8-amino-7-oxononanoate transaminase (EC 2.6.1.62). Genes: bioA (NCTC10465_01467, A0A378QAI2)
  (8S)-8-amino-7-oxononanoate + S-adenosyl-L-methionine = S-adenosyl-4-methylsulfanyl-2-oxobutanoate + (7R,8S)-7,8-diammoniononanoate [RHEA:16861]

Sub-pathway: biotin from 7,8-diaminononanoate
Step 1 of 2: dethiobiotin synthase (EC 6.3.3.3). Genes: bioD1 (NCTC10465_01844, A0A378QBD3)
  (7R,8S)-7,8-diammoniononanoate + CO2 + ATP = (4R,5S)-dethiobiotin + ADP + phosphate + 3 H(+) [RHEA:15805]
Step 2 of 2: biotin synthase (EC 2.8.1.6). Genes: bioB (NCTC10465_00360, A0A378Q7F7)
  (4R,5S)-dethiobiotin + (sulfur carrier)-SH + 2 reduced [2Fe-2S]-[ferredoxin] + 2 S-adenosyl-L-methionine = (sulfur carrier)-H + biotin + 2 5'-deoxyadenosine + 2 L-methionine + 2 oxidized [2Fe-2S]-[ferredoxin] [RHEA:22060]

Pathway: biotin biosynthesis (cofactor biosynthesis) in Faucicola osloensis.
